Pathway: Nitrotoluene degradation - Paroceanicella profunda
KEGG pathway ppru00633
Organism: Paroceanicella profunda (Prokaryotes > Bacteria > Alphaproteobacteria > Paroceanicella)
Projected from a reference pathway through KEGG orthologs, so not all of it need apply to this organism.
Class: Metabolism > Xenobiotics biodegradation and metabolism

Reactions
  Trinitrotoluene => 4-Hydroxylamino-2,6-dinitrotoluene. Trinitrotoluene + 2 NADPH + 2 H+ <=> 4-Hydroxylamino-2,6-dinitrotoluene + 2 NADP+ + H2O (R08014, EC 1.-.-.-). Catalysed by N-ethylmaleimide reductase: FDP22_02220.
  Trinitrotoluene => 4-Hydroxylamino-2,6-dinitrotoluene. Trinitrotoluene + 2 NADH + 2 H+ <=> 4-Hydroxylamino-2,6-dinitrotoluene + 2 NAD+ + H2O (R08017, EC 1.-.-.-). Catalysed by N-ethylmaleimide reductase: FDP22_02220.
  Trinitrotoluene => 2-Hydroxylamino-4,6-dinitrotoluene. Trinitrotoluene + 2 NADH + 2 H+ <=> 2-Hydroxylamino-4,6-dinitrotoluene + 2 NAD+ + H2O (R08042, EC 1.-.-.-). Catalysed by N-ethylmaleimide reductase: FDP22_02220.
